EMBL GEMs Bifidobacterium minimum LMG 11592: Reactions with no subsystem
Organism: Bifidobacterium minimum LMG 11592
12 reactions and 7 genes.

- Arsenate + Reduced thioredoxin => Arsenite + H2O + Oxidized thioredoxin in the cytosol. Arsenate reductase (thioredoxin) (EC 1.20.4.4), no gene assigned.
- L-Glutamate + Mercaptopyruvate => 2-Oxoglutarate + L-Cysteine in the cytosol. Cysteine transaminase irreversible (EC 2.6.1.3), no gene assigned.
- 0.000215957 10-Formyltetrahydrofolate + 0.497466 L-Alanine + 0.000215957 S-Adenosyl-L-methionine + 0.286451 L-Arginine + 0.233442 L-Asparagine + 0.233442 L-Aspartate + 52.4155 ATP + 0.00504062 Calcium + 0.00504062 Chloride + 0.000557809 Coenzyme A + 9.68419e-05 Co2+ + 0.129292 CTP + 0.000686609 Cu2+ + 0.0886878 L-Cysteine + 0.0253397 DATP + 0.0261638 DCTP + 0.0261638 DGTP + 0.0253397 DTTP + 0.000215957 Flavin adenine dinucleotide oxidized + 0.00650293 Fe2+ + 0.00756142 Fe3+ + 0.254849 L-Glutamine + 0.254849 L-Glutamate + 0.59329 Glycine + 0.208303 GTP + 47.0666 H2O + 0.0917461 L-Histidine + 0.281354 L-Isoleucine + 0.189029 Potassium + 0.436303 L-Leucine + 0.332324 L-Lysine + 0.148832 L-Methionine + 0.00840103 Magnesium + 0.000215957 5,10-Methylenetetrahydrofolate + 0.000669178 Mn2+ + 9.68419e-05 Menaquinol 8 + 0.00177318 Nicotinamide adenine dinucleotide + 0.000432883 Nicotinamide adenine dinucleotide phosphate + 0.179414 L-Phenylalanine + 0.214074 L-Proline + 0.000215957 Pyridoxal 5'-phosphate + 0.000215957 Riboflavin + 0.208977 L-Serine + 0.004201 Sulfate + 0.000215957 5,6,7,8-Tetrahydrofolate + 0.000215957 Thiamine diphosphate + 0.245675 L-Threonine + 0.0550478 L-Tryptophan + 0.133541 L-Tyrosine + 0.0968419 Undecaprenyl-diphospho-N-acetylmuramoyl-(N-acetylglucosamine)-L-ala-D-glu-meso-2,6-diaminopimeloyl-D-ala-D-ala + 0.139553 UTP + 0.409798 L-Valine + 0.000330231 Zinc => 52.2462 ADP + 52.2462 H+ + 52.242 Phosphate + 0.749462 Diphosphate in the cytosol. Biomass reaction, no gene assigned.
- L-Homocysteine + L-Serine => H2O + L Cystathionine in the cytosol. Cystathionine b synthase, no gene assigned.
- H2O + L Cystathionine => 2-Oxobutanoate + L-Cysteine + Ammonium in the cytosol. Cystathionine g lyase, encoded by WP_022861171.1.
- Oxidized glutathione + 2 H2O <=> 2 Reduced glutathione + Hydrogen peroxide in the extracellular space. Glutathione peroxidase, encoded by WP_081648062.1.
- (S)-2-Acetolactate + H+ + Nicotinamide adenine dinucleotide phosphate - reduced => (R)-2,3-Dihydroxy-3-methylbutanoate + Nicotinamide adenine dinucleotide phosphate in the cytosol. Acetohydroxy acid isomeroreductase (EC 1.1.1.86), encoded by WP_026647536.1.
- CTP + 3-Deoxy-D-manno-2-octulosonate => CMP-3-deoxy-D-manno-octulosonate + Diphosphate in the cytosol. KDOCT (EC 2.7.7.38), no gene assigned.
- Nicotinate D-ribonucleotide + Diphosphate <=> H+ + Nicotinate + 5-Phospho-alpha-D-ribose 1-diphosphate in the cytosol. Nicotinate phosphoribosyltransferase, encoded by WP_022861282.1.
- 3-Phospho-D-glyceroyl phosphate + ADP <=> 3-Phospho-D-glycerate + ATP in the cytosol. Phosphoglycerate kinase, encoded by WP_022860677.1.
- 3-Phospho-D-glycerate <=> D-Glycerate 2-phosphate in the cytosol. Phosphoglycerate mutase (EC 5.4.2.12), encoded by WP_022860576.1.
- D-Glucose 6-phosphate + H2O => D-Glucose + Phosphate in the cytosol. PPGKr (EC 3.1.3.9), encoded by WP_022860523.1.

Genes: WP_022861171.1, WP_081648062.1, WP_026647536.1, WP_022861282.1, WP_022860677.1, WP_022860576.1, WP_022860523.1